Malonyl-CoA biosynthesis in Janibacter hoylei PVAS-1

Class: Lipid metabolism. Proteins placed by automatic annotation (unreviewed entries).

Other members. Genes: CWN80_10100 (A0A444B2E8)
